# RNA degradation - Anaerotruncus colihominis
KEGG pathway acol03018
Organism: Anaerotruncus colihominis (Prokaryotes > Bacteria > Clostridia > Anaerotruncus)
Genes are placed on KEGG's reference pathway by orthology. The organism may not use every step.
Class: Genetic Information Processing > Folding, sorting and degradation

The correct processing, quality control and turnover of cellular RNA molecules are critical to many aspects in the expression of genetic information. In eukaryotes, two major pathways of mRNA decay exist and both pathways are initiated by poly(A) shortening of the mRNA. In the 5' to 3' pathway, this is followed by decapping which then permits the 5' to 3' exonucleolytic degradation of transcripts. In the 3' to 5' pathway, the exosome, a large multisubunit complex, plays a key role. The exosome exists in archaeal cells, too. In bacteria, endoribonuclease E, a key enzyme involved in RNA decay and processing, organizes a protein complex called degradosome. RNase E or R interacts with the phosphate-dependent exoribonuclease polynucleotide phosphorylase, DEAD-box helicases, and additional factors in the RNA-degrading complex.

Genes:
  eno (K5I23_04240): phosphopyruvate hydratase [K01689; EC 4.2.1.11]
  K5I23_04960: polyribonucleotide nucleotidyltransferase [K00962; EC 2.7.7.8]
  K5I23_01800: DEAD/DEAH box helicase [K11927; EC 5.6.2.7]
  K5I23_01150: DEAD/DEAH box helicase [K05592; EC 5.6.2.7]
  K5I23_06525: DEAD/DEAH box helicase [K05592; EC 5.6.2.7]
  rny (K5I23_01835): ribonuclease Y [K18682; EC 3.1.-.-]
  K5I23_12005: RNase J family beta-CASP ribonuclease [K12574; EC 3.1.-.-]
  pfkA (K5I23_16500): 6-phosphofructokinase [K00850; EC 2.7.1.11]
  dnaK (K5I23_01365): molecular chaperone DnaK [K04043]
  groL (K5I23_13145): chaperonin GroEL [K04077; EC 5.6.1.7]
  hfq (K5I23_16765): RNA chaperone Hfq [K03666]
  ppk1 (K5I23_11815): polyphosphate kinase 1 [K00937; EC 2.7.4.1]
